# Cationic antimicrobial peptide (CAMP) resistance - Xanthomonas albilineans
KEGG pathway xal01503
Organism: Xanthomonas albilineans (Prokaryotes > Bacteria > other Gammaproteobacteria > Xanthomonas)
The steps and any description are KEGG's general ones. This genome's genes are matched to them by orthology.
Class: Human Diseases > Drug resistance: antimicrobial

## Interactions and regulation (reference wiring, genes placed by orthology)
Key: -> activation, -| inhibition, => induced expression, =| repressed expression, --- binding, -+- dissociation, ..> indirect effect, -/- lost interaction, ... state change.
C18G peptide -> phoQ
phoQ -> phoP
XALC_1762 [acrA]/XALC_1109 [acrA]/XALC_2466 [acrA] --- XALC_1763 [acrB]/XALC_1110 [acrB]/XALC_2465 [acrB]
the complex of XALC_1762 [acrA]/XALC_1109 [acrA]/XALC_2466 [acrA] + XALC_1763 [acrB]/XALC_1110 [acrB]/XALC_2465 [acrB] --- tolC
lpxA -> KDO2-lipid A

## Genes
phoQ (XALC_0246): probable two-component system sensor protein phoq [K07637; EC 2.7.13.3]
phoP (XALC_0245): probable two-component system regulatory protein phop [K07660]
XALC_0888: conserved hypothetical protein. [K03760; EC 2.7.8.43]
amiC (XALC_1199): probable n-acetylmuramoyl-l-alanine amidase precursor protein [K01448; EC 3.5.1.28]
amiC (XALC_1093): hypothetical n-acetylmuramoyl-l-alanine amidase protein [K01448; EC 3.5.1.28]
XALC_2545: probable periplasmic protease protein [K04771; EC 3.4.21.107]
XALC_0851: putative thiol:disulfide interchange protein. [K03673; EC 1.8.4.15]
XALC_0852: putative disulfide oxydoreductase protein [K03673; EC 1.8.4.15]
XALC_1762: probable membrane fusion protein. [K03585]
XALC_1109: probable membrane fusion protein. [K03585]
XALC_2466: probable membrane-fusion protein [K03585]
XALC_1763: probable rnd superfamily protein [K18138]
XALC_1110: probable rnd superfamily protein [K18138]
XALC_2465: probable rnd superfamily protein [K18138]
tolC (XALC_0747): probable outer membrane efflux protein. [K12340]
lpxA (XALC_2037): probable udp-n-acetylglucosamine acyltransferase protein [K00677; EC 2.3.1.129]
XALC_2503: conserved hypothetical protein [K14205; EC 2.3.2.3]
